Organism: Chara braunii
Source: MapMan bin assignment (PLAZA 5.0)

Genes assigned to this bin (1):
- CBR_g88561

MapMan bin: RNA processing > pre-mRNA splicing > U6-associated LSm accessory ribonucleoprotein complex > component LSm3
Identifier: 16.2.3.3
Parent bin: RNA processing > pre-mRNA splicing > U6-associated LSm accessory ribonucleoprotein complex
